Organism: Petunia axillaris
Source: MapMan bin assignment (PLAZA 5.0)

Maltose transporter (1):
Peaxi162Scf00263g00323

Glucose transporter (1):
Peaxi162Scf00394g00813

MapMan bin: Carbohydrate metabolism > starch metabolism > degradation > sugar translocation
Identifier: 3.2.3.4
Parent bin: Carbohydrate metabolism > starch metabolism > degradation
Child terms with annotated genes: Carbohydrate metabolism > starch metabolism > degradation > sugar translocation > maltose transporter (MEX) (1); Carbohydrate metabolism > starch metabolism > degradation > sugar translocation > glucose transporter (GlcT) (1)
